Organism: Micavibrio aeruginosavorus ARL-13, genome GCF_000226315.1 (Bdellovibrionota); 8 of 9 orthologous groups of one pathway present.

- SecA, Preprotein translocase subunit SecA (COG0653): MICA_RS06880 (WP_014102998.1, 911 aa), MICA_RS10315 (WP_014103698.1, 740 aa)
- SecB, Preprotein translocase subunit SecB (COG1952): MICA_RS11735 (WP_014103991.1, 169 aa)
- SecE, Preprotein translocase subunit SecE (COG0690): MICA_RS10265 (WP_014103686.1, 65 aa)
- SecG, Protein translocase subunit SecG (COG1314): MICA_RS06205 (WP_014102859.1, 124 aa)
- SecY, Preprotein translocase subunit SecY (COG0201): MICA_RS10075 (WP_014103644.1, 447 aa)
- Srp, Signal recognition particle GTPase Srp/Ffh (COG0541): MICA_RS07155 (WP_014103057.1, 497 aa)
- FtsY, Signal recognition particle GTPase FtsY (COG0552): MICA_RS07095 (WP_041794456.1, 304 aa)
- YidC, Membrane protein insertase Oxa1/YidC/SpoIIIJ (COG0706): MICA_RS11460 (WP_014103935.1, 641 aa)
Not found in this genome: Oxa1 (COG1422)

Pathway or system: Sec pathway.
